Protein homeostasis > ubiquitin-proteasome system > 26S proteasome > 20S core particle > beta-type components > component beta type-3
Selaginella moellendorffii, MapMan bin assignment (PLAZA 5.0)

Identifier: 19.2.5.1.2.3
Parent bin: Protein homeostasis > ubiquitin-proteasome system > 26S proteasome > 20S core particle > beta-type components

Genes assigned to this bin (1):
- SMO351G0402
